A KEGG organism pathway
Organism: Fluviicola taffensis (Prokaryotes > Bacteria > Bacteroidota > Fluviicola)
Projected from a reference pathway through KEGG orthologs, so not all of it need apply to this organism.

Reactions
Acetyl-CoA => Malonyl-CoA. ATP + Acetyl-CoA + HCO3- <=> ADP + Orthophosphate + Malonyl-CoA (R00742, EC 6.4.1.2). Catalysed by acetyl-CoA carboxylase, biotin carboxylase subunit: Fluta_1253; acetyl-CoA carboxylase carboxyl transferase subunit alpha: Fluta_0608; acetyl-CoA carboxylase carboxyl transferase subunit beta: Fluta_2371; acetyl-CoA carboxylase biotin carboxyl carrier protein: Fluta_1252.
(S)-Methylmalonyl-CoA => (R)-Methylmalonyl-CoA. (R)-Methylmalonyl-CoA <=> (S)-Methylmalonyl-CoA (R02765, EC 5.1.99.1). Catalysed by methylmalonyl-CoA/ethylmalonyl-CoA epimerase: Fluta_1296.
(R)-Methylmalonyl-CoA <=> Succinyl-CoA (R00833, EC 5.4.99.2). Catalysed by methylmalonyl-CoA mutase: Fluta_1199, Fluta_1200.
Succinate <=> Fumarate. Quinone + Succinate <=> Hydroquinone + Fumarate (R02164, EC 1.3.5.1). Catalysed by succinate dehydrogenase flavoprotein subunit: Fluta_1492; succinate dehydrogenase iron-sulfur subunit: Fluta_1493; succinate dehydrogenase cytochrome b subunit: Fluta_1491.
Fumarate <=> (S)-Malate. (S)-Malate <=> Fumarate + H2O (R01082, EC 4.2.1.2). Catalysed by fumarate hydratase, class I: Fluta_0375; fumarate hydratase, class II: Fluta_0312.
Acetoacetyl-CoA => Acetyl-CoA. 2 Acetyl-CoA <=> CoA + Acetoacetyl-CoA (R00238, EC 2.3.1.9). Catalysed by acetyl-CoA C-acetyltransferase: Fluta_3439.
Oxaloacetate => (S)-Malate. (S)-Malate + NAD+ <=> Oxaloacetate + NADH + H+ (R00342, EC 1.1.1.37). Catalysed by malate dehydrogenase: Fluta_3158.
Succinate => Succinyl-CoA. ATP + Succinate + CoA <=> ADP + Orthophosphate + Succinyl-CoA (R00405, EC 6.2.1.5). Catalysed by succinyl-CoA synthetase alpha subunit: Fluta_3899; succinyl-CoA synthetase beta subunit: Fluta_0502.
2-Oxoglutarate => Isocitrate. Isocitrate + NADP+ <=> 2-Oxoglutarate + CO2 + NADPH + H+ (R00267, EC 1.1.1.42). Catalysed by isocitrate dehydrogenase: Fluta_0743.
Isocitrate => cis-Aconitate. Isocitrate <=> cis-Aconitate + H2O (R01900, EC 4.2.1.3). Catalysed by aconitate hydratase 2 / 2-methylisocitrate dehydratase: Fluta_0971; aconitate hydratase A / 2-methylisocitrate dehydratase: Fluta_0968.
cis-Aconitate => Citrate. Citrate <=> cis-Aconitate + H2O (R01325, EC 4.2.1.3). Catalysed by aconitate hydratase 2 / 2-methylisocitrate dehydratase: Fluta_0971; aconitate hydratase A / 2-methylisocitrate dehydratase: Fluta_0968.
10-Formyltetrahydrofolate => 5,10-Methenyltetrahydrofolate. 5,10-Methenyltetrahydrofolate + H2O <=> 10-Formyltetrahydrofolate + H+ (R01655, EC 3.5.4.9). Catalysed by methylenetetrahydrofolate dehydrogenase (NADP+) / methenyltetrahydrofolate cyclohydrolase: 5 (Fluta_3278).
5,10-Methenyltetrahydrofolate => 5,10-Methylenetetrahydrofolate. 5,10-Methylenetetrahydrofolate + NADP+ <=> 5,10-Methenyltetrahydrofolate + NADPH (R01220, EC 1.5.1.5). Catalysed by methylenetetrahydrofolate dehydrogenase (NADP+) / methenyltetrahydrofolate cyclohydrolase: 5.
5,10-Methylenetetrahydrofolate => 5-Methyltetrahydrofolate. 5-Methyltetrahydrofolate + NAD+ <=> 5,10-Methylenetetrahydrofolate + NADH + H+ (R07168, EC 1.5.1.54). Catalysed by methylenetetrahydrofolate reductase (NADH): Fluta_1600.
Acetate => Acetyl-CoA. ATP + Acetate + CoA <=> AMP + Diphosphate + Acetyl-CoA (R00235, EC 6.2.1.1). Catalysed by acetyl-CoA synthetase: Fluta_0686.

This pathway is Carbon fixation pathways in prokaryotes - Fluviicola taffensis.
KEGG pathway fte00720
Class: Metabolism > Energy metabolism
